A KEGG organism pathway
Organism: Hymenobacter busanensis (Prokaryotes > Bacteria > Bacteroidota > Hymenobacter)
Projected from a reference pathway through KEGG orthologs, so not all of it need apply to this organism.
Only part of this genome's gene assignments is listed here.

## Reactions
* L-Aspartate => 4-Phospho-L-aspartate. ATP + L-Aspartate <=> ADP + 4-Phospho-L-aspartate (R00480, EC 2.7.2.4). Catalysed by aspartate kinase: GUY19_06500.
* (2S,4S)-4-Hydroxy-2,3,4,5-tetrahydrodipicolinate => 2,3,4,5-Tetrahydrodipicolinate. 2,3,4,5-Tetrahydrodipicolinate + NAD+ + H2O <=> (2S,4S)-4-Hydroxy-2,3,4,5-tetrahydrodipicolinate + NADH + H+ (R04198, EC 1.17.1.8). Catalysed by 4-hydroxy-tetrahydrodipicolinate reductase: dapB (GUY19_19545).
* (2S,4S)-4-Hydroxy-2,3,4,5-tetrahydrodipicolinate => 2,3,4,5-Tetrahydrodipicolinate. 2,3,4,5-Tetrahydrodipicolinate + NADP+ + H2O <=> (2S,4S)-4-Hydroxy-2,3,4,5-tetrahydrodipicolinate + NADPH + H+ (R04199, EC 1.17.1.8). Catalysed by 4-hydroxy-tetrahydrodipicolinate reductase: dapB.

This pathway is Monobactam biosynthesis - Hymenobacter busanensis.
KEGG pathway hbn00261
Class: Metabolism > Biosynthesis of other secondary metabolites

Monobactams are beta-lactam antibiotics containing a monocyclic beta-lactam nucleus, which is structurally different from penicillin and cephalosporin core structures with another fused ring. This diagram shows biosynthesis of nocardicin A, a naturally occurring monobactam, via the pentapeptide formed by condensation of L-4-hydroxyphenylglycine (L-pHPG), L-arginine and L-serine. Other naturally occurring monobactams are also shown but the biosynthetic pathway is not yet fully characterized. Sulfazecin and other 3-aminomonobactamic acid derivatives are derived from serine or threonine, and tabtoxinine-beta-lactam is a phytotoxin. Aztreonam, a synthetic monobactam originally isolated as SQ 26,180 from Chromobacterium violaceum, is the first clinically used monobactam.
